A KEGG organism pathway
Organism: Stutzerimonas kunmingensis (Prokaryotes > Bacteria > other Gammaproteobacteria > Stutzerimonas)
Projected from a reference pathway through KEGG orthologs, so not all of it need apply to this organism.

## Reactions
* L-Alanine <=> D-Alanine (R00401, EC 5.1.1.1). Catalysed by alanine racemase: alr (LW136_03050).
* D-Alanine => D-Alanyl-D-alanine. ATP + 2 D-Alanine <=> ADP + Orthophosphate + D-Alanyl-D-alanine (R01150, EC 6.3.2.4). Catalysed by D-alanine-D-alanine ligase: LW136_16850.
* D-Glutamine => D-Glutamate. D-Glutamine + H2O <=> D-Glutamate + Ammonia (R01579, EC 3.5.1.2). Catalysed by glutaminase: glsB (LW136_21355).
* D-Glutamate => UDP-N-acetylmuramoyl-L-alanyl-D-glutamate. ATP + UDP-N-acetylmuramoyl-L-alanine + D-Glutamate <=> ADP + Orthophosphate + UDP-N-acetylmuramoyl-L-alanyl-D-glutamate (R02783, EC 6.3.2.9). Catalysed by UDP-N-acetylmuramoylalanine--D-glutamate ligase: murD (LW136_16870).
* L-Glutamate <=> D-Glutamate (R00260, EC 5.1.1.3). Catalysed by glutamate racemase: murI (LW136_05330).
* D-Phenylalanine => Phenylpyruvate. D-Phenylalanine + H2O + Quinone <=> Phenylpyruvate + Ammonia + Hydroquinone (R01374, EC 1.4.5.1). Catalysed by D-amino-acid dehydrogenase: LW136_00545, LW136_12380, dadA (LW136_19835).
* LL-2,6-Diaminoheptanedioate <=> meso-2,6-Diaminoheptanedioate (R02735, EC 5.1.1.7). Catalysed by diaminopimelate epimerase: dapF (LW136_19695).
* meso-2,6-Diaminoheptanedioate => L-Lysine. meso-2,6-Diaminoheptanedioate <=> L-Lysine + CO2 (R00451, EC 4.1.1.20). Catalysed by diaminopimelate decarboxylase: lysA (LW136_19690).

Name of this pathway: D-Amino acid metabolism - Stutzerimonas kunmingensis
KEGG pathway pkg00470
Class: Metabolism > Metabolism of other amino acids
